Nutrient uptake > metal homeostasis > copper > uptake transport > copper transporter (COPT)
Lactuca sativa, MapMan bin assignment (PLAZA 5.0)

Identifier: 25.4.3.2.1
Parent bin: Nutrient uptake > metal homeostasis > copper > uptake transport

Genes assigned to this bin (7):
Lsat_1_v5_gn_5_168280, Lsat_1_v5_gn_5_168340, Lsat_1_v5_gn_7_58180, Lsat_1_v5_gn_8_70441, Lsat_1_v5_gn_8_80780, Lsat_1_v5_gn_9_24241, Lsat_1_v5_gn_9_31101
